Organism: Vanilla planifolia
Source: MapMan bin assignment (PLAZA 5.0)

Genes assigned to this bin (2):
- HPP92_012655
- HPP92_002841

MapMan bin: RNA processing > RNA modification > tRNA methylation > tRNA uridine-methyltransferase (TRM2)
Identifier: 16.5.7.7
Parent bin: RNA processing > RNA modification > tRNA methylation
